Target: Gm11992
Organism: Mus musculus (translated from human by orthology)
Identifier: Q5SS90
Protein name: Uncharacterized protein C7orf57 homolog

Regulation collected from pathway and interaction resources:
1. Atm (Serine-protein kinase ATM) acts on Gm11992 [SPIKE; PMID 17525332]